Organism: Jeotgalibaca dankookensis. Proteins placed by automatic annotation (unreviewed entries).

Sub-pathway: protein N(6)-(lipoyl)lysine from lipoate
Step 1 of 2: lipoate--protein ligase (EC 6.3.1.20). Genes: lplJ (BW727_100354, A0A1S6IMH2)
  L-lysyl-[lipoyl-carrier protein] + (R)-lipoate + ATP = N(6)-[(R)-lipoyl]-L-lysyl-[lipoyl-carrier protein] + AMP + diphosphate + H(+) [RHEA:49288]

Pathway: protein lipoylation via exogenous pathway (protein modification) in Jeotgalibaca dankookensis.
